MapMan bin: Cell cycle organisation > mitosis and meiosis > metaphase to anaphase transition > Anaphase-Promoting Complex/Cyclosome (APC/C)-dependent ubiquitination > APC/C E3 ubiquitin protein ligase complex
Species: Cardamine hirsuta
Database: MapMan bin assignment (PLAZA 5.0)
Identifier: 13.3.3.1.1
Parent bin: Cell cycle organisation > mitosis and meiosis > metaphase to anaphase transition > Anaphase-Promoting Complex/Cyclosome (APC/C)-dependent ubiquitination
Child terms with annotated genes: Cell cycle organisation > mitosis and meiosis > metaphase to anaphase transition > Anaphase-Promoting Complex/Cyclosome (APC/C)-dependent ubiquitination > APC/C E3 ubiquitin protein ligase complex > platform subcomplex (3); Cell cycle organisation > mitosis and meiosis > metaphase to anaphase transition > Anaphase-Promoting Complex/Cyclosome (APC/C)-dependent ubiquitination > APC/C E3 ubiquitin protein ligase complex > arc lamp subcomplex (5); Cell cycle organisation > mitosis and meiosis > metaphase to anaphase transition > Anaphase-Promoting Complex/Cyclosome (APC/C)-dependent ubiquitination > APC/C E3 ubiquitin protein ligase complex > catalytic core subcomplex (2)

Cell cycle organisation > mitosis and meiosis > metaphase to anaphase transition > Anaphase-Promoting Complex/Cyclosome (APC/C)-dependent ubiquitination > APC/C E3 ubiquitin protein ligase complex > platform subcomplex (3):
CARHR006200, CARHR207700, CARHR228190

Cell cycle organisation > mitosis and meiosis > metaphase to anaphase transition > Anaphase-Promoting Complex/Cyclosome (APC/C)-dependent ubiquitination > APC/C E3 ubiquitin protein ligase complex > arc lamp subcomplex (5):
CARHR072310, CARHR091530, CARHR110420, CARHR133850, CARHR156870

Cell cycle organisation > mitosis and meiosis > metaphase to anaphase transition > Anaphase-Promoting Complex/Cyclosome (APC/C)-dependent ubiquitination > APC/C E3 ubiquitin protein ligase complex > catalytic core subcomplex (2):
- CARHR108880
- CARHR261990
